Complex: Predicted complex EVA1B-PDPN-SLC25A52-TSPAN9
Organism: Homo sapiens
Complex Portal accession: CPX-21109

Components:
1. TSPAN9 (Tetraspanin-9, UniProt O75954)
2. SLC25A52 (Mitochondrial nicotinamide adenine dinucleotide transporter SLC25A52, UniProt Q3SY17)
3. PDPN (Podoplanin, UniProt Q86YL7)
4. EVA1B (Protein eva-1 homolog B, UniProt Q9NVM1)

hu.MAP: huMAP3_10553.1
Evidence: machine learning method evidence used in automatic assertion (ECO:0008004)